MapMan bin: RNA processing > pre-mRNA splicing > U2-type-intron-specific major spliceosome > U2 small nuclear ribonucleoprotein particle (snRNP) > pre-mRNA splicing factor (SPF30)
Species: Physcomitrium patens
Database: MapMan bin assignment (PLAZA 5.0)
Identifier: 16.2.1.2.6
Parent bin: RNA processing > pre-mRNA splicing > U2-type-intron-specific major spliceosome > U2 small nuclear ribonucleoprotein particle (snRNP)

Genes assigned to this bin (4):
- LOC112279316 (uncharacterized LOC112279316)
- LOC112291057 (uncharacterized LOC112291057)
- Pp3c10_3580
- Pp3c10_3582
